L-rhamnose degradation in Listeria kieliensis

Class: Carbohydrate degradation. Proteins placed by automatic annotation (unreviewed entries).

Sub-pathway: glycerone phosphate from L-rhamnose
Step 1 of 3: L-rhamnose isomerase (EC 5.3.1.14). Genes: rhaA (UR08_10880, A0A3D8TS26)
  L-rhamnopyranose = L-rhamnulose [RHEA:23160]
Step 2 of 3: rhamnulokinase (EC 2.7.1.5). Genes: rhaB (UR08_10885, A0A3D8TSQ2)
  L-rhamnulose + ATP = L-rhamnulose 1-phosphate + ADP + H(+) [RHEA:20117]
Step 3 of 3: rhamnulose-1-phosphate aldolase (EC 4.1.2.19). Genes: rhaD (UR08_10875, A0A3D8TRN4)
  L-rhamnulose 1-phosphate = (S)-lactaldehyde + dihydroxyacetone phosphate [RHEA:19689]
